A KEGG organism pathway
Organism: Purpureocillium takamizusanense (Eukaryotes > Fungi > Ascomycetes > Sordariomycetes)
Derived from the reference map by orthology, which does not show that the pathway is active here.

[Genes]
  KU70 (JDV02_007941): ATP-dependent DNA helicase II subunit 1 [K10884]
  YKU80 (JDV02_000763): ATP-dependent DNA helicase yku80 [K10885]
  JDV02_004324: uncharacterized protein [K10887; EC 3.1.-.-]
  LIG4 (JDV02_002902): DNA ligase (ATP) [K10777; EC 6.5.1.1]
  JDV02_005062: DNA ligase (ATP) [K10777; EC 6.5.1.1]
  RAD50 (JDV02_009227): DNA repair protein rad50 [K10866; EC 3.6.-.-]
  MRE11 (JDV02_010313): meiotic recombination [K10865]
  JDV02_001536: DNA-directed DNA polymerase [K10981; EC 2.7.7.7]
  JDV02_010209: DNA-directed DNA polymerase [K10981; EC 2.7.7.7]
  FEN1 (JDV02_004134): Elongation of fatty acids protein 2 [K04799; EC 3.1.-.-]

The pathway described above: Non-homologous end-joining - Purpureocillium takamizusanense
KEGG pathway ptkz03450
Class: Genetic Information Processing > Replication and repair
